Peptidoglycan recycling in Rhodothalassium salexigens DSM 2132

Class: Cell wall biogenesis. Proteins placed by automatic annotation (unreviewed entries).

Member: anhydro-N-acetylmuramic acid kinase (EC 2.7.1.170). Genes: anmK (EV659_101311, A0A4R2PRP4)
  1,6-anhydro-N-acetyl-beta-muramate + ATP + H2O = N-acetyl-D-muramate 6-phosphate + ADP + H(+) [RHEA:24952]
